Organism: Avicennia marina
Source: MapMan bin assignment (PLAZA 5.0)

Genes assigned to this bin (2):
- MSTRG.1030
- MSTRG.22227

MapMan bin: Phytohormone action > signalling peptides > NCRP (non-cysteine-rich-peptide) category > CIF-peptide activity > TWS-precursor polypeptide (TWS1)
Identifier: 11.10.1.4.1
Parent bin: Phytohormone action > signalling peptides > NCRP (non-cysteine-rich-peptide) category > CIF-peptide activity
